Galactose metabolism in Gossypium anomalum

Class: Carbohydrate metabolism. Proteins placed by automatic annotation (unreviewed entries).

Member: UDP-glucose 4-epimerase (EC 5.1.3.2). Genes: CXB51_020146 (A0A8J5YCT4), CXB51_008053 (A0A8J5ZCQ9), CXB51_002500 (A0A8J5ZLZ1)
  UDP-alpha-D-glucose = UDP-alpha-D-galactose [RHEA:22168]
Other members. Genes: CXB51_026927 (A0A8J6CRL6)
